Molybdopterin biosynthesis in Roseibium album

Class: Cofactor biosynthesis. Proteins placed by automatic annotation (unreviewed entries).

Member: molybdopterin synthase (EC 2.8.1.12). Genes: moaE (LA5096_05157, A0A0M6ZB89)
  2 [molybdopterin-synthase sulfur-carrier protein]-C-terminal-Gly-aminoethanethioate + cyclic pyranopterin phosphate + H2O = molybdopterin + 2 [molybdopterin-synthase sulfur-carrier protein]-C-terminal Gly-Gly + 2 H(+) [RHEA:26333]
Member: molybdopterin adenylyltransferase (EC 2.7.7.75). Genes: mog (LA5096_02303, A0A0M7A669)
  molybdopterin + ATP + H(+) = adenylyl-molybdopterin + diphosphate [RHEA:31331]
Member: molybdopterin molybdotransferase (EC 2.10.1.1). Genes: moeA_1 (LA5096_02304, A0A0M7A4D1), moeA_2 (LA5096_04598, A0A0M7ALH1), moeA_3 (LA5096_05258, A0A0M7ATG8)
  adenylyl-molybdopterin + molybdate = Mo-molybdopterin + AMP + H(+) [RHEA:35047]
Member: GTP 3',8-cyclase (EC 4.1.99.22). Genes: moaA_2 (LA5096_04607, A0A0M7AQB6), moaA_1 (LA5096_02302, A0A0M7B4M7)
  GTP + AH2 + S-adenosyl-L-methionine = (8S)-3',8-cyclo-7,8-dihydroguanosine 5'-triphosphate + 5'-deoxyadenosine + L-methionine + A + H(+) [RHEA:49576]
Member: cyclic pyranopterin monophosphate synthase (EC 4.6.1.17). Genes: moaC (LA5096_05259, A0A0M7AW03)
  (8S)-3',8-cyclo-7,8-dihydroguanosine 5'-triphosphate = cyclic pyranopterin phosphate + diphosphate [RHEA:49580]
Other members. Genes: moaB (LA5096_03389, A0A0M6ZQW8)
